Gut microbiome atlas model msp_0291: Peptidoglycan biosynthesis
Organism: unclassified Ruminococcaceae (metagenomic species pangenome msp_0291)
9 reactions.
The model file names no subsystems; reactions are grouped by the subsystem or pathway that their identifiers have in BiGG, VMH, KEGG or MetaCyc, so a group may be only a fragment of its pathway.

1. UDP-N-acetylmuramoyl-L-alanyl-D-glutamyl-L-lysine:alanyl-D-alanine (rxn03140), EC 6.3.2.10
   ATP + Ala-Ala + UDP-N-acetylmuramoyl-L-alanyl-D-glutamyl-L-lysine → ADP + Phosphate + H+ + UDP-N-acetylmuramoyl-L-alanyl-D-glutamyl-L-lysyl-D-alanyl-D-alanine  (cytosol)

2. UDP-N-acetylmuramoyl-L-alanyl-D-glutamyl-L-lysine:alanyl-D-alanine (rxn03141), EC 6.3.2.10
   ATP + Ala-Ala + UDP-N-acetylmuramoyl-L-alanyl-gamma-D-glutamyl-L-lysine → ADP + Phosphate + H+ + UDPMurAc(oyl-L-Ala-D-gamma-Glu-L-Lys-D-Ala-D-Ala)  (cytosol)

3. UDPMurAc(oyl-L-Ala-D-gamma-Glu-L-Lys-D-Ala-D-Ala):undecaprenyl- (rxn03903), EC 2.7.8.13
   Undecaprenylphosphate + UDPMurAc(oyl-L-Ala-D-gamma-Glu-L-Lys-D-Ala-D-Ala) ⇌ UMP + MurAc(oyl-L-Ala-D-gamma-Glu-L-Lys-D-Ala-D-Ala)-diphospho- undecaprenol  (cytosol)

4. UDPMurAc(oyl-L-Ala-D-gamma-Glu-L-Lys-D-Ala-D-Ala):undecaprenyl- (rxn03904), EC 2.7.8.13
   Undecaprenylphosphate + UDP-N-acetylmuramoyl-L-alanyl-D-glutamyl-6-carboxy-L-lysyl-D-alanyl- D-alanine ⇌ UMP + Undecaprenyl-diphospho-N-acetylmuramoyl-L-alanyl-D-glutamyl-meso-2-6-diaminopimeloyl-D-alanyl-D-alanine  (cytosol)

5. UDP-N-acetylglucosamine-N-acetylmuramyl-(pentapeptide)pyrophosphoryl-undecaprenol N-acetylglucosamine transferase (rxn03408), EC 2.4.1.227
   UDP-N-acetylglucosamine + Undecaprenyl-diphospho-N-acetylmuramoyl-L-alanyl-D-glutamyl-meso-2-6-diaminopimeloyl-D-alanyl-D-alanine ⇌ UDP + Undecaprenyl-diphospho-N-acetylmuramoyl--N-acetylglucosamine-L-ala-D-glu-meso-2-6-diaminopimeloyl-D-ala-D-ala  (cytosol)

6. UDP-N-acetylglucosamine-N-acetylmuramyl-(pentapeptide)pyrophosphoryl-undecaprenol N-acetylglucosamine transferase (rxn03933), EC 2.4.1.227
   UDP-N-acetylglucosamine + MurAc(oyl-L-Ala-D-gamma-Glu-L-Lys-D-Ala-D-Ala)-diphospho- undecaprenol ⇌ UDP + Undecaprenyl-diphospho-N-acetylmuramoyl-(N-acetylglucosamine)-L-alanyl-gamma-D-glutamyl-L-lysyl-D-alanyl-D-alanine  (cytosol)

7. Undecaprenyl-diphospho-N-acetylmuramoyl-(N-acetylglucosamine)- (rxn03407), EC 6.3.1.2
   ATP + NH3 + Undecaprenyl-diphospho-N-acetylmuramoyl-(N-acetylglucosamine)-L-alanyl-gamma-D-glutamyl-L-lysyl-D-alanyl-D-alanine → ADP + Phosphate + H+ + Undecaprenyl-diphospho-N-acetylmuramoyl-(N-acetylglucosamine)-L-alanyl-D-isoglutaminyl-L-lysyl-D-alanyl-D-alanine  (cytosol)

8. ATP:undecaprenol phosphotransferase (rxn03900), EC 2.7.1.66
   ATP + Undecaprenol → ADP + Undecaprenylphosphate  (cytosol)

9. Undecaprenyl-diphosphate phosphohydrolase (rxn03901), EC 3.6.1.27
   H2O + Bactoprenyl diphosphate → Phosphate + H+ + Undecaprenylphosphate  (cytosol)